S phase

Organism: Picea abies
Source: Plant Reactome R-PAB-9675781; GO: mitotic S phase (GO:0000084)

Inferred computationally, by protein orthology, from the curated rice pathway; names of forms and residue numbers follow that pathway's proteins.

Parent pathway: Mitosis
Child pathways:
- Synthesis of DNA

Participating genes (sub-pathways included) (49): MA_10179229g0010, MA_10187700g0010, MA_102777g0010, MA_10308567g0040, MA_10318162g0010, MA_10318746g0010, MA_10331305g0010, MA_10356314g0010, MA_10379695g0010, MA_10393806g0010, MA_10395621g0010, MA_10426777g0010, MA_10427959g0010, MA_10428139g0010, MA_10430436g0010, MA_10430633g0010, MA_10432515g0020, MA_10434231g0010, MA_10434805g0020, MA_10435124g0010, MA_10435210g0010, MA_10435484g0010, MA_10436210g0020, MA_117307g0010, MA_120262g0010, MA_138102g0010, MA_15713g0010, MA_159771g0010, MA_162944g0010, MA_163650g0010, MA_167373g0010, MA_168293g0010, MA_217423g0010, MA_30232g0010, MA_3402g0010, MA_36703g0010, MA_3716589g0010, MA_540763g0010, MA_58266g0010, MA_5847g0020, MA_7875928g0010, MA_83835g0010, MA_874696g0010, MA_874932g0010, MA_8896377g0010, MA_9236818g0010, MA_955397g0010, MA_9716862g0010, MA_9971131g0010